Lipopolysaccharide biosynthesis in Pleionea mediterranea

Class: Bacterial outer membrane biogenesis. Proteins placed by automatic annotation (unreviewed entries).

Member: 3-deoxy-8-phosphooctulonate synthase (EC 2.5.1.55). Genes: kdsA (C8D97_11512, A0A316FB32)
  D-arabinose 5-phosphate + phosphoenolpyruvate + H2O = 3-deoxy-alpha-D-manno-2-octulosonate-8-phosphate + phosphate [RHEA:14053]
